Enterobactin biosynthesis in Salipiger bermudensis HTCC2601

Class: Siderophore biosynthesis. Proteins placed by automatic annotation (unreviewed entries).

Member. Genes: R2601_15205 (Q0FMP2)
  apo-[aryl-carrier protein] + CoA = holo-[aryl-carrier protein] + adenosine 3',5'-bisphosphate + H(+) [RHEA:48404]
  apo-[peptidyl-carrier protein] + CoA = holo-[peptidyl-carrier protein] + adenosine 3',5'-bisphosphate + H(+) [RHEA:46228]
